DUMP biosynthesis in Novibacillus thermophilus

Class: Pyrimidine metabolism. Proteins placed by automatic annotation (unreviewed entries).

Sub-pathway: dUMP from dCTP (dUTP route)
Step 1 of 2: dCTP deaminase (EC 3.5.4.13). Genes: dcd (B0W44_05515, A0A1U9K5M7)
  dCTP + H2O + H(+) = dUTP + NH4(+) [RHEA:22680]
Step 2 of 2: dUTP diphosphatase (EC 3.6.1.23). Genes: dut (B0W44_14905, A0A1U9K9Z0)
  dUTP + H2O = dUMP + diphosphate + H(+) [RHEA:10248]
